Trehalose biosynthesis in Tenacibaculum adriaticum

Class: Glycan biosynthesis. Proteins placed by automatic annotation (unreviewed entries).

Member: alpha,alpha-trehalose-phosphate synthase (UDP-forming) (EC 2.4.1.15). Genes: C7447_104166 (A0A5S5DNI5)
  D-glucose 6-phosphate + UDP-alpha-D-glucose = alpha,alpha-trehalose 6-phosphate + UDP + H(+) [RHEA:18889]
